A KEGG organism pathway
Organism: Roseovarius faecimaris (Prokaryotes > Bacteria > Alphaproteobacteria > Roseovarius)
Projected from a reference pathway through KEGG orthologs, so not all of it need apply to this organism.

Reaction sequence 1
1. UDP-glucose => UDP-glucuronate. UDP-glucose + H2O + 2 NAD+ <=> UDP-glucuronate + 2 NADH + 2 H+ (R00286, EC 1.1.1.22). Catalysed by UDPglucose 6-dehydrogenase: EI983_01945.
2. UDP-glucuronate <=> UDP-D-galacturonate (R01385, EC 5.1.3.6). Catalysed by UDP-glucuronate 4-epimerase: EI983_04075.

Further reactions
  D-Glucuronolactone <=> D-Glucarate. D-Glucuronolactone + NAD+ + 2 H2O <=> D-Glucarate + NADH + H+ (R02957, EC 1.2.1.3). Catalysed by aldehyde dehydrogenase (NAD+): EI983_15095, EI983_16560, EI983_11215.
  D-Glucarate <=> 5-Dehydro-4-deoxy-D-glucarate. D-Glucarate <=> 5-Dehydro-4-deoxy-D-glucarate + H2O (R02752, EC 4.2.1.40). Catalysed by glucarate dehydratase: EI983_16135.
  2,5-Dioxopentanoate <=> 2-Oxoglutarate. 2,5-Dioxopentanoate + NADP+ + H2O <=> 2-Oxoglutarate + NADPH + H+ (R00264, EC 1.2.1.3). Catalysed by aldehyde dehydrogenase (NAD+): EI983_15095, EI983_16560, EI983_11215.
  D-Glucarate <=> 2-Dehydro-3-deoxy-D-glucarate. D-Glucarate <=> 2-Dehydro-3-deoxy-D-glucarate + H2O (R08056, EC 4.2.1.40). Catalysed by glucarate dehydratase: EI983_16135.

The pathway described above: Ascorbate and aldarate metabolism - Roseovarius faecimaris
KEGG pathway rom00053
Class: Metabolism > Carbohydrate metabolism

Modules complete in this genome
  UDP-GlcA/GalA biosynthesis, UDP-Glc => UDP-GlcA => UDP-GalA (M00999)
